CMP-3-deoxy-D-manno-octulosonate biosynthesis in Salinicola socius

Class: Nucleotide-sugar biosynthesis. Proteins placed by automatic annotation (unreviewed entries).

Sub-pathway: CMP-3-deoxy-D-manno-octulosonate from 3-deoxy-D-manno-octulosonate and CTP
Step 1 of 1: 3-deoxy-manno-octulosonate cytidylyltransferase (EC 2.7.7.38). Genes: kdsB (BTW07_13170, A0A1Q8SQ71)
  3-deoxy-alpha-D-manno-oct-2-ulosonate + CTP = CMP-3-deoxy-beta-D-manno-octulosonate + diphosphate [RHEA:23448]
